Fe-Mo cofactor biosynthesis in Mucinivorans hirudinis

Class: Cofactor biosynthesis. Proteins placed by automatic annotation (unreviewed entries).

Other members. Genes: BN938_2460 (A0A060RA79)
